EMBL GEMs Niveispirillum irakense DSM 11586: Histidine metabolism
Organism: Niveispirillum irakense DSM 11586
16 reactions and 17 genes.
The model file names no subsystems; reactions are grouped by the subsystem or pathway that their identifiers have in BiGG, VMH, KEGG or MetaCyc, so a group may be only a fragment of its pathway.

1. Allantoate amidinohydrolase  reversible, EC 3.5.3.4
   Allantoate + H2O ⇌ (-)-Ureidoglycolate + Urea  (cytosol)

2. Phosphoribosylpyrophosphate synthetase, EC 2.7.6.1
   ATP + Alpha-D-Ribose 5-phosphate ⇌ AMP + H+ + 5-Phospho-alpha-D-ribose 1-diphosphate  (cytosol)
   Genes: WP_029012059.1 or WP_029014235.1

3. ATP phosphoribosyltransferase, EC 2.4.2.17
   ATP + 5-Phospho-alpha-D-ribose 1-diphosphate → Diphosphate + 1-(5-Phosphoribosyl)-ATP  (cytosol)
   Genes: WP_029014846.1

4. Phosphoribosyl-ATP pyrophosphatase, EC 3.6.1.31
   H2O + 1-(5-Phosphoribosyl)-ATP → H+ + Diphosphate + 1-(5-Phosphoribosyl)-AMP  (cytosol)
   Genes: WP_029012337.1

5. Phosphoribosyl-AMP cyclohydrolase, EC 3.5.4.19
   H2O + 1-(5-Phosphoribosyl)-AMP → 1-(5-Phosphoribosyl)-5-[(5-phosphoribosylamino)methylideneamino]imidazole-4-carboxamide  (cytosol)
   Genes: WP_029012337.1 or WP_029014428.1

6. 1-(5-phosphoribosyl)-5-[(5-phosphoribosylamino)methylideneamino)imidazole-4-carboxamide isomerase, EC 5.3.1.16
   1-(5-Phosphoribosyl)-5-[(5-phosphoribosylamino)methylideneamino]imidazole-4-carboxamide ⇌ 5-[(5-phospho-1-deoxyribulos-1-ylamino)methylideneamino]-1-(5-phosphoribosyl)imidazole-4-carboxamide  (cytosol)
   Genes: WP_029012339.1

7. Imidazole-glycerol-3-phosphate synthase, EC 4.1.3.-
   L-Glutamine + 5-[(5-phospho-1-deoxyribulos-1-ylamino)methylideneamino]-1-(5-phosphoribosyl)imidazole-4-carboxamide → 5-Amino-1-(5-Phospho-D-ribosyl)imidazole-4-carboxamide + D-erythro-1-(Imidazol-4-yl)glycerol 3-phosphate + L-Glutamate + H+  (cytosol)
   Genes: WP_029012338.1 and WP_029012341.1

8. Imidazoleglycerol-phosphate dehydratase, EC 4.2.1.19
   D-erythro-1-(Imidazol-4-yl)glycerol 3-phosphate → H2O + 3-(Imidazol-4-yl)-2-oxopropyl phosphate  (cytosol)
   Genes: WP_051329919.1

9. Histidinol-phosphate transaminase, EC 2.6.1.9
   L-Glutamate + 3-(Imidazol-4-yl)-2-oxopropyl phosphate → 2-Oxoglutarate + L-Histidinol phosphate  (cytosol)
   Genes: WP_029012192.1

10. Histidinol-phosphatase, EC 3.1.3.15
   H2O + L-Histidinol phosphate → L-Histidinol + Phosphate  (cytosol)
   Genes: WP_029013011.1

11. Histidinol dehydrogenase, EC 1.1.1.23
   H2O + L-Histidinol + 2 Nicotinamide adenine dinucleotide → 3 H+ + L-Histidine + 2 Nicotinamide adenine dinucleotide - reduced  (cytosol)
   Genes: WP_029014845.1

12. Histidase r, EC 4.3.1.3
   L-Histidine → Ammonium + Urocanate  (cytosol)
   Genes: WP_035706010.1

13. Urocanase, EC 4.2.1.49
   H2O + Urocanate → 4-Imidazolone-5-propanoate  (cytosol)
   Genes: WP_029012642.1

14. Imidazolonepropionase, EC 3.5.2.7
   H2O + 4-Imidazolone-5-propanoate → H+ + N-Formimidoyl-L-glutamate  (cytosol)
   Genes: WP_029012639.1

15. FORGLUIH, EC 3.5.3.13
   2 H+ + H2O + N-Formimidoyl-L-glutamate → Ammonia + N-Formyl-L-glutamate  (cytosol)
   Genes: WP_084437758.1

16. N-Formyl-L-glutamate amidohydrolase, EC 3.5.1.68
   H2O + N-Formyl-L-glutamate → Formate + L-Glutamate + 2 H+  (cytosol)
   Genes: WP_029012641.1

Genes: WP_029014846.1, WP_084437758.1, WP_035706010.1, WP_029014845.1, WP_029013011.1, WP_029012192.1, WP_029012338.1, WP_029012341.1, WP_051329919.1, WP_029012639.1, WP_029012641.1, WP_029012337.1, WP_029014428.1, WP_029012339.1, WP_029012059.1, WP_029014235.1, WP_029012642.1